Steroid biosynthesis - Cordyceps militaris
KEGG pathway cmt00100
Organism: Cordyceps militaris (Eukaryotes > Fungi > Ascomycetes > Sordariomycetes)
The steps and any description are KEGG's general ones. This genome's genes are matched to them by orthology.
Class: Metabolism > Lipid metabolism

[Ergocalciferol biosynthesis, FPP => ergosterol/ergocalciferol (module M00102, complete in this genome)]
1) trans,trans-Farnesyl diphosphate => Presqualene diphosphate. 2 trans,trans-Farnesyl diphosphate <=> Diphosphate + Presqualene diphosphate (R00702, EC 2.5.1.21). Catalysed by farnesyl-diphosphate farnesyltransferase: CCM_07634.
2) Presqualene diphosphate => Squalene. Presqualene diphosphate + NADPH + H+ <=> Diphosphate + Squalene + NADP+ (R02872, EC 2.5.1.21). Catalysed by farnesyl-diphosphate farnesyltransferase: CCM_07634.
3) Squalene => (S)-2,3-Epoxysqualene. Squalene + Oxygen + [Reduced NADPH---hemoprotein reductase] <=> (S)-2,3-Epoxysqualene + [Oxidized NADPH---hemoprotein reductase] + H2O (R02874, EC 1.14.14.17). Catalysed by squalene monooxygenase: CCM_07184.
4) (S)-2,3-Epoxysqualene <=> Lanosterol (R03199, EC 5.4.99.7). Catalysed by lanosterol synthase: CCM_09526.
5) Lanosterol => 4,4-Dimethyl-5alpha-cholesta-8,14,24-trien-3beta-ol. Lanosterol + 3 [Reduced NADPH---hemoprotein reductase] + 3 Oxygen <=> 4,4-Dimethyl-5alpha-cholesta-8,14,24-trien-3beta-ol + Formate + 3 [Oxidized NADPH---hemoprotein reductase] + 4 H2O (R05640, EC 1.14.14.154). Catalysed by sterol 14alpha-demethylase: CCM_05535, CCM_03617.
6) 4,4-Dimethyl-5alpha-cholesta-8,14,24-trien-3beta-ol => 14-Demethyllanosterol. 14-Demethyllanosterol + NADP+ <=> 4,4-Dimethyl-5alpha-cholesta-8,14,24-trien-3beta-ol + NADPH + H+ (R05639, EC 1.3.1.70). Catalysed by Delta14-sterol reductase: CCM_03387, CCM_02751.
7) 14-Demethyllanosterol => 4alpha-Methylzymosterol-4-carboxylate. 14-Demethyllanosterol + 6 Ferrocytochrome b5 + 3 Oxygen + 6 H+ <=> 4alpha-Methylzymosterol-4-carboxylate + 6 Ferricytochrome b5 + 4 H2O (R07509, EC 1.14.18.9). Catalysed by methylsterol monooxygenase: CCM_04265.
8) 4alpha-Methylzymosterol-4-carboxylate => 3-Keto-4-methylzymosterol. 4alpha-Methylzymosterol-4-carboxylate + NADP+ <=> 3-Keto-4-methylzymosterol + NADPH + H+ + CO2 (R07494, EC 1.1.1.170). Catalysed by sterol-4alpha-carboxylate 3-dehydrogenase (decarboxylating): CCM_07037.
9) 3-Keto-4-methylzymosterol => 4alpha-Methylzymosterol. 3-Keto-4-methylzymosterol + NADPH + H+ <=> 4alpha-Methylzymosterol + NADP+ (R07495, EC 1.1.1.270). Catalysed by 3-keto steroid reductase: CCM_05105.
10) 4alpha-Methylzymosterol => 4alpha-Carboxy-5alpha-cholesta-8,24-dien-3beta-ol. 4alpha-Methylzymosterol + 6 Ferrocytochrome b5 + 3 Oxygen + 6 H+ <=> 4alpha-Carboxy-5alpha-cholesta-8,24-dien-3beta-ol + 6 Ferricytochrome b5 + 4 H2O (R12403, EC 1.14.18.9). Catalysed by methylsterol monooxygenase: CCM_04265.
11) 4alpha-Carboxy-5alpha-cholesta-8,24-dien-3beta-ol => Zymosterone. 4alpha-Carboxy-5alpha-cholesta-8,24-dien-3beta-ol + NADP+ <=> Zymosterone + NADPH + H+ + CO2 (R12404, EC 1.1.1.170). Catalysed by sterol-4alpha-carboxylate 3-dehydrogenase (decarboxylating): CCM_07037.
12) Zymosterone => Zymosterol. Zymosterone + NADPH + H+ <=> Zymosterol + NADP+ (R12405, EC 1.1.1.270). Catalysed by 3-keto steroid reductase: CCM_05105.
13) Zymosterol => Fecosterol. S-Adenosyl-L-methionine + Zymosterol <=> S-Adenosyl-L-homocysteine + Fecosterol (R04427, EC 2.1.1.41). Catalysed by sterol 24-C-methyltransferase: CCM_08656, CCM_04684.
14) Fecosterol <=> Episterol (R07497). Catalysed by C-8 sterol isomerase: CCM_07765.
15) Episterol => 5-Dehydroepisterol. Episterol + 2 Ferrocytochrome b5 + Oxygen + 2 H+ <=> 5-Dehydroepisterol + 2 Ferricytochrome b5 + 2 H2O (R07491, EC 1.14.19.20). Catalysed by Delta7-sterol 5-desaturase: CCM_08632, CCM_01839.
16) 5-Dehydroepisterol => Ergosta-5,7,22,24(28)-tetraen-3beta-ol. 5-Dehydroepisterol + NADPH + H+ + Oxygen <=> Ergosta-5,7,22,24(28)-tetraen-3beta-ol + NADP+ + 2 H2O (R07506, EC 1.14.19.41). Catalysed by sterol 22-desaturase: CCM_02962.
17) Ergosta-5,7,22,24(28)-tetraen-3beta-ol => Ergosterol. Ergosterol + NADP+ <=> Ergosta-5,7,22,24(28)-tetraen-3beta-ol + NADPH + H+ (R05641, EC 1.3.1.71). Catalysed by Delta24(24(1))-sterol reductase: CCM_00528.
18) Ergosterol => Vitamin D2. Ergosterol + hn <=> Vitamin D2 (R03677). Non-enzymatic.

[Cholesterol biosynthesis, FPP => cholesterol (module M00101, partly present)]
1) trans,trans-Farnesyl diphosphate => Presqualene diphosphate. Reaction R00702 (CCM_07634), as in step 1 of module M00102.
2) Presqualene diphosphate => Squalene. Reaction R02872 (CCM_07634), as in step 2 of module M00102.
3) Squalene => (S)-2,3-Epoxysqualene. Reaction R02874 (CCM_07184), as in step 3 of module M00102.
4) (S)-2,3-Epoxysqualene => Lanosterol. Reaction R03199 (CCM_09526), as in step 4 of module M00102.
5) Lanosterol => 4,4-Dimethyl-5alpha-cholesta-8,14,24-trien-3beta-ol. Reaction R05640 (CCM_05535, CCM_03617), as in step 5 of module M00102.
6) 4,4-Dimethyl-5alpha-cholesta-8,14,24-trien-3beta-ol => 14-Demethyllanosterol. Reaction R05639 (CCM_03387, CCM_02751), as in step 6 of module M00102.
7) 14-Demethyllanosterol => 4alpha-Methylzymosterol-4-carboxylate. Reaction R07509 (CCM_04265), as in step 7 of module M00102.
8) 4alpha-Methylzymosterol-4-carboxylate => 3-Keto-4-methylzymosterol. Reaction R07494 (CCM_07037), as in step 8 of module M00102.
9) 3-Keto-4-methylzymosterol => 4alpha-Methylzymosterol. Reaction R07495 (CCM_05105), as in step 9 of module M00102.
10) 4alpha-Methylzymosterol => 4alpha-Carboxy-5alpha-cholesta-8,24-dien-3beta-ol. Reaction R12403 (CCM_04265), as in step 10 of module M00102.
11) 4alpha-Carboxy-5alpha-cholesta-8,24-dien-3beta-ol => Zymosterone. Reaction R12404 (CCM_07037), as in step 11 of module M00102.
12) Zymosterone => Zymosterol. Reaction R12405 (CCM_05105), as in step 12 of module M00102.
13) Zymosterol <=> 5alpha-Cholest-8-en-3beta-ol. Zymosterol + NADPH + H+ <=> 5alpha-Cholest-8-en-3beta-ol + NADP+ (R07498, EC 1.3.1.72). Catalysed by Delta24-sterol reductase: CCM_05983.
14) 5alpha-Cholest-8-en-3beta-ol => Lathosterol. Lathosterol <=> 5alpha-Cholest-8-en-3beta-ol (R03353, EC 5.3.3.5). Catalysed by cholestenol Delta-isomerase: CCM_07586, CCM_08895, CCM_07516.
15) Lathosterol => 7-Dehydrocholesterol. Lathosterol + 2 Ferrocytochrome b5 + Oxygen + 2 H+ <=> 7-Dehydrocholesterol + 2 Ferricytochrome b5 + 2 H2O (R07215, EC 1.14.19.20). Catalysed by Delta7-sterol 5-desaturase: CCM_08632, CCM_01839.
16) 7-Dehydrocholesterol => Cholesterol. Cholesterol + NAD+ <=> 7-Dehydrocholesterol + NADH + H+ (R01451, EC 1.3.1.21). Catalysed by 7-dehydrocholesterol reductase: CCM_08633. Alternatively: Cholesterol + NADP+ <=> 7-Dehydrocholesterol + NADPH + H+ (R01456, EC 1.3.1.21). Catalysed by 7-dehydrocholesterol reductase: CCM_08633.

[Further reactions]
* Cycloartenol => 24-Methylidenecycloartanol. Cycloartenol + S-Adenosyl-L-methionine <=> 24-Methylidenecycloartanol + S-Adenosyl-L-homocysteine (R07481, EC 2.1.1.41). Catalysed by sterol 24-C-methyltransferase: CCM_08656, CCM_04684.
* Obtusifoliol => 4alpha-Methyl-5alpha-ergosta-8,14,24(28)-trien-3beta-ol. Obtusifoliol + 3 [Reduced NADPH---hemoprotein reductase] + 3 Oxygen <=> 4alpha-Methyl-5alpha-ergosta-8,14,24(28)-trien-3beta-ol + Formate + 3 [Oxidized NADPH---hemoprotein reductase] + 4 H2O (R05731, EC 1.14.14.154). Catalysed by sterol 14alpha-demethylase: CCM_05535, CCM_03617.
* 4alpha-Methyl-5alpha-ergosta-8,14,24(28)-trien-3beta-ol => 4alpha-Methylfecosterol. 4alpha-Methyl-5alpha-ergosta-8,14,24(28)-trien-3beta-ol + NADPH + H+ <=> 4alpha-Methylfecosterol + NADP+ (R07483, EC 1.3.1.70). Catalysed by Delta14-sterol reductase: CCM_03387, CCM_02751.
* 4alpha-Methylfecosterol <=> 24-Methylenelophenol (R07484, EC 5.3.3.5). Catalysed by cholestenol Delta-isomerase: CCM_07586, CCM_08895, CCM_07516.
* Delta7-Avenasterol => 5-Dehydroavenasterol. Delta7-Avenasterol + 2 Ferrocytochrome b5 + Oxygen + 2 H+ <=> 5-Dehydroavenasterol + 2 Ferricytochrome b5 + 2 H2O (R07486, EC 1.14.19.20). Catalysed by Delta7-sterol 5-desaturase: CCM_08632, CCM_01839.
* 5-Dehydroavenasterol <=> Isofucosterol (R07487, EC 1.3.1.21). Catalysed by 7-dehydrocholesterol reductase: CCM_08633.
* Isofucosterol => beta-Sitosterol. Isofucosterol + NADPH + H+ <=> beta-Sitosterol + NADP+ (R07488, EC 1.3.1.-). Catalysed by Delta24-sterol reductase: CCM_05983.
* 5-Dehydroepisterol <=> 24-Methylenecholesterol (R07492, EC 1.3.1.21). Catalysed by 7-dehydrocholesterol reductase: CCM_08633.
* 24-Methylenecholesterol => Campesterol. 24-Methylenecholesterol + NADPH + H+ <=> Campesterol + NADP+ (R07493, EC 1.3.1.-). Catalysed by Delta24-sterol reductase: CCM_05983.
* Episterol => 5,7,24(28)-Ergostatrienol. Episterol + 2 Ferrocytochrome b5 + Oxygen + 2 H+ <=> 5,7,24(28)-Ergostatrienol + 2 Ferricytochrome b5 + 2 H2O (R07505). Catalysed by Delta7-sterol 5-desaturase: CCM_08632, CCM_01839.
* 24-Methylenecholesterol => 24-epi-Campesterol. 24-Methylenecholesterol + NADPH + H+ <=> 24-epi-Campesterol + NADP+ (R11096, EC 1.3.1.-). Catalysed by Delta24-sterol reductase: CCM_05983.
* Lanosterol <=> 24,25-Dihydrolanosterol. Lanosterol + NADPH + H+ <=> 24,25-Dihydrolanosterol + NADP+ (R03689, EC 1.3.1.72). Catalysed by Delta24-sterol reductase: CCM_05983.
* Lanosterol => 4,4-Dimethyl-5alpha-cholesta-8,14,24-trien-3beta-ol. Lanosterol + 6 Reduced ferredoxin + 6 H+ + 3 Oxygen <=> 4,4-Dimethyl-5alpha-cholesta-8,14,24-trien-3beta-ol + Formate + 6 Oxidized ferredoxin + 4 H2O (R12323, EC 1.14.15.36). Catalysed by sterol 14alpha-demethylase: CCM_05535, CCM_03617.
* 14-Demethyllanosterol <=> 4,4-Dimethyl-5alpha-cholesta-8-en-3beta-ol. 14-Demethyllanosterol + NADPH + H+ <=> 4,4-Dimethyl-5alpha-cholesta-8-en-3beta-ol + NADP+ (R07499, EC 1.3.1.72). Catalysed by Delta24-sterol reductase: CCM_05983.
* Zymosterol <=> 5alpha-Cholesta-7,24-dien-3beta-ol (R04804, EC 5.3.3.5). Catalysed by cholestenol Delta-isomerase: CCM_07586, CCM_08895, CCM_07516.
* 7-Dehydrodesmosterol <=> 7-Dehydrocholesterol. 7-Dehydrodesmosterol + NADPH + H+ <=> 7-Dehydrocholesterol + NADP+ (R07507, EC 1.3.1.72). Catalysed by Delta24-sterol reductase: CCM_05983.
* Lathosterol <=> 5alpha-Cholesta-7,24-dien-3beta-ol. Lathosterol + NADP+ <=> 5alpha-Cholesta-7,24-dien-3beta-ol + NADPH + H+ (R05703, EC 1.3.1.72). Catalysed by Delta24-sterol reductase: CCM_05983.
* Cholesterol <=> Desmosterol. Cholesterol + NADP+ <=> Desmosterol + H+ + NADPH (R01457, EC 1.3.1.72). Catalysed by Delta24-sterol reductase: CCM_05983.
* Cholesterol <=> Cholesterol ester. Acyl-CoA + Cholesterol <=> CoA + Cholesterol ester (R01461, EC 2.3.1.26). Catalysed by sterol O-acyltransferase: CCM_07840.
* Cholesterol ester => Cholesterol. Cholesterol ester + H2O <=> Cholesterol + Fatty acid (R01462, EC 3.1.1.13). Catalysed by lysosomal acid lipase/cholesteryl ester hydrolase: CCM_03413; TAG lipase / steryl ester hydrolase / phospholipase A2 / LPA acyltransferase: CCM_08202.

[Modules complete in this genome]
* Ergocalciferol biosynthesis, FPP => ergosterol/ergocalciferol (M00102)
